TRNA-queuosine biosynthesis in Zooshikella ganghwensis

Class: tRNA modification. Proteins placed by automatic annotation (unreviewed entries).

Member: preQ1 synthase (EC 1.7.1.13). Genes: queF (B9G39_23230, A0A4P9VSL1)
  7-aminomethyl-7-carbaguanine + 2 NADP(+) = 7-cyano-7-carbaguanine + 2 NADPH + 3 H(+) [RHEA:13409]
Member: tRNA-guanosine(34) preQ1 transglycosylase (EC 2.4.2.29). Genes: tgt (B9G39_05545, A0A4P9VKW6)
  7-aminomethyl-7-carbaguanine + guanosine(34) in tRNA = 7-aminomethyl-7-carbaguanosine(34) in tRNA + guanine [RHEA:24104]
Member: S-adenosylmethionine:tRNA ribosyltransferase-isomerase (EC 2.4.99.17). Genes: queA (B9G39_05540, A0A4P9VJX1)
  7-aminomethyl-7-carbaguanosine(34) in tRNA + S-adenosyl-L-methionine = epoxyqueuosine(34) in tRNA + adenine + L-methionine + 2 H(+) [RHEA:32155]
Member: epoxyqueuosine reductase (EC 1.17.99.6). Genes: queG (B9G39_03040, A0A4P9VL02)
  epoxyqueuosine(34) in tRNA + AH2 = queuosine(34) in tRNA + A + H2O [RHEA:32159]
